UDP-N-acetyl-alpha-D-glucosamine biosynthesis in Deinococcus marmoris

Class: Nucleotide-sugar biosynthesis. Proteins placed by automatic annotation (unreviewed entries).

Sub-pathway: UDP-N-acetyl-alpha-D-glucosamine from N-acetyl-alpha-D-glucosamine 1-phosphate
Step 1 of 1: UDP-N-acetylglucosamine diphosphorylase (EC 2.7.7.23); glucosamine-1-phosphate N-acetyltransferase (EC 2.3.1.157). Genes: glmU (BOO71_0008923, A0A1U7NWV9)
  N-acetyl-alpha-D-glucosamine 1-phosphate + UTP + H(+) = UDP-N-acetyl-alpha-D-glucosamine + diphosphate [RHEA:13509]
  alpha-D-glucosamine 1-phosphate + acetyl-CoA = N-acetyl-alpha-D-glucosamine 1-phosphate + CoA + H(+) [RHEA:13725]
